Protein homeostasis > ubiquitin-proteasome system > ubiquitin-fold protein conjugation > ubiquitin conjugation (ubiquitylation) > ubiquitin-ligase E3 activities > RING-domain E3 ligase activities > RING-H2-class ligase activities > BTL-subclass ligase
Olea europaea, MapMan bin assignment (PLAZA 5.0)

Identifier: 19.2.2.1.4.3.3.2
Parent bin: Protein homeostasis > ubiquitin-proteasome system > ubiquitin-fold protein conjugation > ubiquitin conjugation (ubiquitylation) > ubiquitin-ligase E3 activities > RING-domain E3 ligase activities > RING-H2-class ligase activities

Genes assigned to this bin (20):
Oeu046284.1, Oeu062667.1, Oeu060909.1, Oeu026927.2, Oeu039024.1, Oeu027181.1, Oeu051451.1, Oeu049003.1, Oeu013454.1, Oeu034430.1, Oeu007358.1, Oeu031175.1, Oeu054485.1, Oeu054484.1, Oeu018900.1, Oeu043917.1, Oeu004172.1, Oeu016051.1, Oeu043916.1, Oeu060765.1
